Organism: Cardamine hirsuta
Source: MapMan bin assignment (PLAZA 5.0)

Genes assigned to this bin (2):
- CARHR109200
- CARHR245160

MapMan bin: Protein homeostasis > ubiquitin-proteasome system > ubiquitin-fold protein conjugation > RUB/NEDD8 conjugation (neddylation) > RUB conjugation E2 protein (RCE1)
Identifier: 19.2.2.3.3
Parent bin: Protein homeostasis > ubiquitin-proteasome system > ubiquitin-fold protein conjugation > RUB/NEDD8 conjugation (neddylation)
